A KEGG organism pathway
Organism: Streptomyces aureoverticillatus (Prokaryotes > Bacteria > Actinomycetota > Streptomyces)
Derived from the reference map by orthology, which does not show that the pathway is active here.

## Reaction sequence 1 (genes listed for only part of it)
1) Tetrahydrofolate <=> 5,10-Methylenetetrahydrofolate. 5,10-Methylenetetrahydrofolate + Glycine + H2O <=> Tetrahydrofolate + L-Serine (R00945, EC 2.1.2.1). Catalysed by glycine hydroxymethyltransferase: G3H79_10470, G3H79_11190, G3H79_13750.
2) 5,10-Methylenetetrahydrofolate <=> 5,10-Methenyltetrahydrofolate. 5,10-Methylenetetrahydrofolate + NADP+ <=> 5,10-Methenyltetrahydrofolate + NADPH (R01220, EC 1.5.1.5). Catalysed by methylenetetrahydrofolate dehydrogenase (NADP+) / methenyltetrahydrofolate cyclohydrolase: G3H79_13990.
3) 5,10-Methenyltetrahydrofolate <=> 10-Formyltetrahydrofolate. 5,10-Methenyltetrahydrofolate + H2O <=> 10-Formyltetrahydrofolate + H+ (R01655, EC 3.5.4.9). Catalysed by methylenetetrahydrofolate dehydrogenase (NADP+) / methenyltetrahydrofolate cyclohydrolase: G3H79_13990.
4) 10-Formyltetrahydrofolate <=> Tetrahydrofolate. Reaction R00943. No gene is listed for this step.

## Further reactions
  5-Methyltetrahydrofolate <=> Tetrahydrofolate. 5-Methyltetrahydrofolate + L-Homocysteine <=> Tetrahydrofolate + L-Methionine (R00946, EC 2.1.1.13). Catalysed by 5-methyltetrahydrofolate--homocysteine methyltransferase: metH (G3H79_30410).
  Tetrahydrofolate <=> 5,10-Methylenetetrahydrofolate. [Protein]-S8-aminomethyldihydrolipoyllysine + Tetrahydrofolate <=> Dihydrolipoylprotein + 5,10-Methylenetetrahydrofolate + Ammonia (R04125, EC 2.1.2.10). Catalysed by glycine cleavage system T protein (aminomethyltransferase): gcvT (G3H79_10460).
  5,10-Methylenetetrahydrofolate <=> Tetrahydrofolate. 5,10-Methylenetetrahydrofolate + dUMP + NADPH + H+ <=> Tetrahydrofolate + dTMP + NADP+ (R06613, EC 2.1.1.148). Catalysed by thymidylate synthase (FAD): G3H79_09095.
  5,10-Methylenetetrahydrofolate => 5-Methyltetrahydrofolate. 5-Methyltetrahydrofolate + NAD+ <=> 5,10-Methylenetetrahydrofolate + NADH + H+ (R07168, EC 1.5.1.54). Catalysed by methylenetetrahydrofolate reductase (NADH): metF (G3H79_27555).
  5,10-Methenyltetrahydrofolate => Folinic acid. Folinic acid <=> 5,10-Methenyltetrahydrofolate + H2O (R02300, EC 2.1.2.10). Catalysed by glycine cleavage system T protein (aminomethyltransferase): gcvT.
  Folinic acid => 5,10-Methenyltetrahydrofolate. ATP + Folinic acid + H+ <=> ADP + Orthophosphate + 5,10-Methenyltetrahydrofolate (R02301, EC 6.3.3.2). Catalysed by 5-formyltetrahydrofolate cyclo-ligase: G3H79_21550.
  5,10-Methenyltetrahydrofolate => Tetrahydrofolate. 5'-Phosphoribosylglycinamide + 5,10-Methenyltetrahydrofolate + H2O <=> 5'-Phosphoribosyl-N-formylglycinamide + Tetrahydrofolate (R04326, EC 2.1.2.2). Catalysed by phosphoribosylglycinamide formyltransferase 1: G3H79_14005.
  10-Formyltetrahydrofolate => Tetrahydrofolate. 10-Formyltetrahydrofolate + H2O <=> Formate + Tetrahydrofolate (R00944, EC 3.5.1.10). Catalysed by formyltetrahydrofolate deformylase: purU (G3H79_20845).
  10-Formyltetrahydrofolate => Tetrahydrofolate. L-Methionyl-tRNA + 10-Formyltetrahydrofolate <=> Tetrahydrofolate + N-Formylmethionyl-tRNA (R03940, EC 2.1.2.9). Catalysed by methionyl-tRNA formyltransferase: G3H79_31415, G3H79_35020, G3H79_35095.
  10-Formyltetrahydrofolate <=> Tetrahydrofolate. 10-Formyltetrahydrofolate + 5'-Phosphoribosylglycinamide <=> Tetrahydrofolate + 5'-Phosphoribosyl-N-formylglycinamide (R04325, EC 2.1.2.2). Catalysed by phosphoribosylglycinamide formyltransferase 1: G3H79_14005.
  10-Formyltetrahydrofolate <=> Tetrahydrofolate. 10-Formyltetrahydrofolate + 1-(5'-Phosphoribosyl)-5-amino-4-imidazolecarboxamide <=> Tetrahydrofolate + 1-(5'-Phosphoribosyl)-5-formamido-4-imidazolecarboxamide (R04560, EC 2.1.2.3). Catalysed by phosphoribosylaminoimidazolecarboxamide formyltransferase / IMP cyclohydrolase: purH (G3H79_14000).

## Compounds on the reference map, across all species
Tetrahydrofolate; 5,10-Methylenetetrahydrofolate; 10-Formyltetrahydrofolate; Dihydrofolate; 5-Methyltetrahydrofolate; 5,10-Methenyltetrahydrofolate; Folate; 5-Formiminotetrahydrofolate; Folinic acid

This pathway is One carbon pool by folate - Streptomyces aureoverticillatus.
KEGG pathway saov00670
Class: Metabolism > Metabolism of cofactors and vitamins

## Modules complete in this genome
  Methionine degradation (M00035)
  Cysteine biosynthesis, homocysteine + serine => cysteine (M00338)
  Glycine cleavage system (M00621)

## Related pathways
  Folate biosynthesis
